Pathway: Biosynthesis of unsaturated fatty acids - Acinetobacter chinensis
KEGG pathway achi01040
Organism: Acinetobacter chinensis (Prokaryotes > Bacteria > other Gammaproteobacteria > Acinetobacter)
Projected from a reference pathway through KEGG orthologs, so not all of it need apply to this organism.
Class: Metabolism > Lipid metabolism

## Reactions
Palmitoyl-CoA => Hexadecanoic acid. Palmitoyl-CoA + H2O <=> CoA + Hexadecanoic acid (R01274, EC 3.1.2.2, 3.1.2.20, 3.1.2.-). Catalysed by acyl-CoA thioesterase I: CDG60_13245; acyl-CoA thioesterase II: CDG60_08155, CDG60_16065; acyl-CoA thioesterase: CDG60_15375.
Stearoyl-CoA => Oleoyl-CoA. Stearoyl-CoA + 2 Ferrocytochrome b5 + Oxygen + 2 H+ <=> Oleoyl-CoA + 2 Ferricytochrome b5 + 2 H2O (R02222, EC 1.14.19.1). Catalysed by stearoyl-CoA desaturase (Delta-9 desaturase): CDG60_03960.
Links Stearoyl-CoA and Oleoyl-CoA. Stearoyl-CoA + NADPH + H+ + Oxygen <=> Oleoyl-CoA + NADP+ + 2 H2O (R12048, EC 1.14.19.-). Catalysed by NADPH-dependent stearoyl-CoA 9-desaturase: CDG60_01010, CDG60_11630; stearoyl-CoA 9-desaturase NADPH oxidoreductase: CDG60_01005, CDG60_11635.
Palmitoyl-CoA => Palmitoleoyl-CoA. Palmitoyl-CoA + 2 Ferrocytochrome b5 + Oxygen + 2 H+ <=> Palmitoleoyl-CoA + 2 Ferricytochrome b5 + 2 H2O (R12173, EC 1.14.19.1). Catalysed by stearoyl-CoA desaturase (Delta-9 desaturase): CDG60_03960.
